One subsystem of AGORA2 Collinsella aerofaciens ERR2230127, a genome-scale metabolic model of Collinsella aerofaciens ERR2230127, version 2.01: 7 reactions and 6 genes.

reaction | equation | compartment | EC | gene rule | PMID
Erythrose 4-phosphate dehydrogenase | D-Erythrose 4-phosphate + H2O + NAD+ <-> 4-Phospho-D-erythronate + 2 H+ + NADH | cytosol | 1.2.1.72 | ERR2230127.contigs.RAST.CDS.946 | -
Pyridoxine biosynthesis glutamine amidotransferase | Glyceraldehyde 3-phosphate + L-glutamine + D-ribulose 5-phosphate(2-) -> L-glutamate + 3 H2O + H+ + phosphate + Pyridoxal 5-phosphate | cytosol | 2.4.2.- | ERR2230127.contigs.RAST.CDS.271 or ERR2230127.contigs.RAST.CDS.270 | -
O-Phospho-4-hydroxy-L-threonine:2-oxoglutarate aminotransferase | L-glutamate + 2-Oxo-3-hydroxy-4-phosphobutanoate <-> 2-Oxoglutarate + O-Phospho-4-hydroxy-L-threonine | cytosol | 2.6.1.52 | ERR2230127.contigs.RAST.CDS.552 | -
4-Hydroxy-L-threonine synthase | H2O + O-Phospho-4-hydroxy-L-threonine -> 4-Hydroxy-L-threonine + phosphate | cytosol | 4.2.3.1 | ERR2230127.contigs.RAST.CDS.1271 | -
Pyridoxamine Kinase | ATP + Pyridoxamine -> ADP + H+ + Pyridoxamine 5-phosphate | cytosol | 2.7.1.35 | ERR2230127.contigs.RAST.CDS.1590 | -
Pyridoxal Kinase | ATP + Pyridoxal -> ADP + H+ + Pyridoxal 5-phosphate | cytosol | 2.7.1.35 | ERR2230127.contigs.RAST.CDS.1590 | -
Pyridoxine Kinase | ATP + Pyridoxine -> ADP + H+ + Pyridoxine 5-phosphate | cytosol | 2.7.1.35 | ERR2230127.contigs.RAST.CDS.1590 | -

Genes: ERR2230127.contigs.RAST.CDS.1271, ERR2230127.contigs.RAST.CDS.946, ERR2230127.contigs.RAST.CDS.552, ERR2230127.contigs.RAST.CDS.271, ERR2230127.contigs.RAST.CDS.270, ERR2230127.contigs.RAST.CDS.1590

Subsystem: Vitamin B6 metabolism